Organism: Dioscorea dumetorum
Source: MapMan bin assignment (PLAZA 5.0)

Genes assigned to this bin (8):
DDU733G0020, DDU624G0031, DDU119G0002, DDU693G0025, DDU521G0159, DDU739G0403, DDU122G0012, DDU509G0194

MapMan bin: Protein modification > phosphorylation > TKL protein kinase superfamily > LRR-VI protein kinase families > protein kinase (LRR-VI-1)
Identifier: 18.4.1.6.1
Parent bin: Protein modification > phosphorylation > TKL protein kinase superfamily > LRR-VI protein kinase families
